Gut microbiome atlas model msp_1229: Cysteine and methionine metabolism
Organism: Bacteroides ilei (metagenomic species pangenome msp_1229)
18 reactions.
The model file names no subsystems; reactions are grouped by the subsystem or pathway that their identifiers have in BiGG, VMH, KEGG or MetaCyc, so a group may be only a fragment of its pathway.

reaction | equation | compartment | EC | gene rule | PMID
serine O-acetyltransferase | Acetyl-CoA + L-Serine => CoA + O-Acetyl-L-serine | cytosol | 2.3.1.30 | - | -
O3-Acetyl-L-serine acetate-lyase (adding hydrogen sulfide) | H2S + O-Acetyl-L-serine => Acetate + H+ + L-Cysteine | cytosol | 2.5.1.47, 2.5.1.65, 4.2.99.8 | - | -
L-Cysteine L-homocysteine-lyase (deaminating) | H2O + L-Cysteine => NH3 + Pyruvate + H2S | cytosol | 4.1.99.1, 4.4.1.1, 4.4.1.8 | - | -
L-Cystine Lysteine-lyase (deaminating) | H2O + L-Cystine <=> NH3 + Pyruvate + Thiocysteine | cytosol | 4.4.1.1, 4.4.1.8 | - | -
O-Acetyl-L-homoserine acetate-lyase (adding methanethiol) | H2S + O-Acetyl-L-homoserine => Acetate + H+ + Homocysteine | cytosol | 2.5.1.49, 4.2.99.8, 4.2.99.10 | - | -
S-Adenosyl-L-homocysteine hydrolase | Adenosine + Homocysteine => H2O + S-Adenosyl-homocysteine | cytosol | 3.3.1.1 | - | -
S-Adenosyl-L-homocysteine homocysteinylribohydrolase | H2O + S-Adenosyl-homocysteine <=> Adenine + S-Ribosylhomocysteine | cytosol | 3.2.2.9 | - | -
Methylthioadenosine methylthioribohydrolase | H2O + 5-Methylthioadenosine <=> Adenine + 5-Methylthio-D-ribose | cytosol | 3.2.2.16, 3.2.2.9 | - | -
5'-Methylthioadenosine:orthophosphate | Phosphate + H+ + 5-Methylthioadenosine <=> Adenine + methylthioribose-1-phosphate | cytosol | 2.4.2.28 | - | -
5-Methyltetrahydrofolate:L-homocysteine S-methyltransferase | 5-Methyltetrahydrofolate + Homocysteine => L-Methionine + Tetrahydrofolate | cytosol | 2.1.1.13, 2.1.1.14 | - | -
ATP:L-methione S-adenosyltransferase | H2O + ATP + L-Methionine <=> Phosphate + PPi + S-Adenosyl-L-methionine | cytosol | 2.5.1.6 | - | -
S-Adenosyl-L-methionine:DNA (cytosine-5-)-methyltransferase | S-Adenosyl-L-methionine + DNA cytosine => S-Adenosyl-homocysteine + H+ + DNA 5-methylcytosine | cytosol | 2.1.1.37 | - | -
L-Cysteine:2-oxoglutarate aminotransferase | 2-Oxoglutarate + L-Cysteine <=> L-Glutamate + Mercaptopyruvate | cytosol | 2.6.1.3, 2.6.1.1 | - | -
L-Cysteate:2-oxoglutarate aminotransferase | 2-Oxoglutarate + L-Cysteate <=> L-Glutamate + 3-Sulfopyruvate | cytosol | 2.6.1.1 | - | -
3-Sulfino-L-alanine:2-oxoglutarate aminotransferase | L-Glutamate + 3-Sulfinopyruvate => 2-Oxoglutarate + 3-Sulfinoalanine | cytosol | 2.6.1.1 | - | -
L-Serine hydro-lyase (deaminating) | L-Serine <=> H2O + Dehydroalanine | cytosol | 4.3.1.17 | - | -
Acetyl-CoA:L-homoserine O-acetyltransferase | Acetyl-CoA + L-Homoserine => CoA + O-Acetyl-L-homoserine | cytosol | 2.3.1.31 | - | -
O-Acetyl-L-homoserine acetate-lyase (adding methanethiol) | H2S2O3 + O-Acetyl-L-homoserine + trdrd => Acetate + Sulfite + Homocysteine + trdox | cytosol | 2.5.1.49 | - | -